Organism: Solemya velesiana gill symbiont. Proteins placed by automatic annotation (unreviewed entries).

Other members. Genes: BOW51_06595 (A0A1T2KUT2)

Pathway: poly-(R)-3-hydroxybutanoate biosynthesis (biopolymer metabolism) in Solemya velesiana gill symbiont.
